A KEGG organism pathway
Organism: Rhipicephalus microplus (southern cattle tick) (Eukaryotes > Animals > other Arthropods > Chelicerates)
Derived from the reference map by orthology, which does not show that the pathway is active here.

Reaction sequence 1
Step 1: Palmitoyl-CoA => trans-Hexadec-2-enoyl-CoA. Palmitoyl-CoA + FAD <=> trans-Hexadec-2-enoyl-CoA + FADH2 (R01279, EC 1.3.3.6, 1.3.8.7, 1.3.8.9). Catalysed by acyl-CoA oxidase: ACOX1 (119174875), 119177213; acyl-CoA dehydrogenase: Mcad (119160821); very long chain acyl-CoA dehydrogenase: 119178100.
Step 2: trans-Hexadec-2-enoyl-CoA <=> (S)-3-Hydroxyhexadecanoyl-CoA. (S)-3-Hydroxyhexadecanoyl-CoA <=> trans-Hexadec-2-enoyl-CoA + H2O (R04738, EC 4.2.1.17). Catalysed by enoyl-CoA hydratase: 119179682.
Step 3: (S)-3-Hydroxyhexadecanoyl-CoA <=> 3-Oxopalmitoyl-CoA. (S)-3-Hydroxyhexadecanoyl-CoA + NAD+ <=> 3-Oxopalmitoyl-CoA + NADH + H+ (R04737, EC 1.1.1.35). Catalysed by 3-hydroxyacyl-CoA dehydrogenase: 119161536.
Step 4: 3-Oxopalmitoyl-CoA <=> Tetradecanoyl-CoA + Acetyl-CoA. Tetradecanoyl-CoA + Acetyl-CoA <=> CoA + 3-Oxopalmitoyl-CoA (R03991, EC 2.3.1.16). Catalysed by acetyl-CoA acyltransferase 2: yip2 (119180584).
Step 5: Tetradecanoyl-CoA => trans-Tetradec-2-enoyl-CoA. Tetradecanoyl-CoA + FAD <=> trans-Tetradec-2-enoyl-CoA + FADH2 (R03990, EC 1.3.3.6, 1.3.8.7, 1.3.8.9). Catalysed by acyl-CoA oxidase: ACOX1, 119177213; acyl-CoA dehydrogenase: Mcad; very long chain acyl-CoA dehydrogenase: 119178100.
Step 6: trans-Tetradec-2-enoyl-CoA <=> (S)-3-Hydroxytetradecanoyl-CoA. (S)-3-Hydroxytetradecanoyl-CoA <=> trans-Tetradec-2-enoyl-CoA + H2O (R04740, EC 4.2.1.17). Catalysed by enoyl-CoA hydratase: 119179682.
Step 7: (S)-3-Hydroxytetradecanoyl-CoA <=> 3-Oxotetradecanoyl-CoA. (S)-3-Hydroxytetradecanoyl-CoA + NAD+ <=> 3-Oxotetradecanoyl-CoA + NADH (R04739, EC 1.1.1.35). Catalysed by 3-hydroxyacyl-CoA dehydrogenase: 119161536.
Step 8: 3-Oxotetradecanoyl-CoA <=> Lauroyl-CoA + Acetyl-CoA. Lauroyl-CoA + Acetyl-CoA <=> CoA + 3-Oxotetradecanoyl-CoA (R03858, EC 2.3.1.16). Catalysed by acetyl-CoA acyltransferase 2: yip2.
Step 9: Lauroyl-CoA => 2-trans-Dodecenoyl-CoA. Lauroyl-CoA + FAD <=> 2-trans-Dodecenoyl-CoA + FADH2 (R03857, EC 1.3.3.6, 1.3.8.7). Catalysed by acyl-CoA oxidase: ACOX1, 119177213; acyl-CoA dehydrogenase: Mcad.
Step 10: 2-trans-Dodecenoyl-CoA <=> (S)-3-Hydroxydodecanoyl-CoA. (S)-3-Hydroxydodecanoyl-CoA <=> 2-trans-Dodecenoyl-CoA + H2O (R04170, EC 4.2.1.17). Catalysed by enoyl-CoA hydratase: 119179682.
Step 11: (S)-3-Hydroxydodecanoyl-CoA <=> 3-Oxododecanoyl-CoA. (S)-3-Hydroxydodecanoyl-CoA + NAD+ <=> 3-Oxododecanoyl-CoA + NADH + H+ (R04741, EC 1.1.1.35). Catalysed by 3-hydroxyacyl-CoA dehydrogenase: 119161536.
Step 12: 3-Oxododecanoyl-CoA <=> Decanoyl-CoA + Acetyl-CoA. Decanoyl-CoA + Acetyl-CoA <=> CoA + 3-Oxododecanoyl-CoA (R04742, EC 2.3.1.16). Catalysed by acetyl-CoA acyltransferase 2: yip2.
Step 13: Decanoyl-CoA => trans-Dec-2-enoyl-CoA. Decanoyl-CoA + FAD <=> trans-Dec-2-enoyl-CoA + FADH2 (R04754, EC 1.3.3.6, 1.3.8.7). Catalysed by acyl-CoA oxidase: ACOX1, 119177213; acyl-CoA dehydrogenase: Mcad.
Step 14: trans-Dec-2-enoyl-CoA <=> (S)-Hydroxydecanoyl-CoA. (S)-Hydroxydecanoyl-CoA <=> trans-Dec-2-enoyl-CoA + H2O (R04744, EC 4.2.1.17). Catalysed by enoyl-CoA hydratase: 119179682.
Step 15: (S)-Hydroxydecanoyl-CoA <=> 3-Oxodecanoyl-CoA. (S)-Hydroxydecanoyl-CoA + NAD+ <=> 3-Oxodecanoyl-CoA + NADH + H+ (R04743, EC 1.1.1.35). Catalysed by 3-hydroxyacyl-CoA dehydrogenase: 119161536.
Step 16: 3-Oxodecanoyl-CoA <=> Octanoyl-CoA + Acetyl-CoA. Octanoyl-CoA + Acetyl-CoA <=> CoA + 3-Oxodecanoyl-CoA (R03778, EC 2.3.1.16). Catalysed by acetyl-CoA acyltransferase 2: yip2.
Step 17: Octanoyl-CoA => trans-Oct-2-enoyl-CoA. Octanoyl-CoA + FAD <=> trans-Oct-2-enoyl-CoA + FADH2 (R03777, EC 1.3.3.6, 1.3.8.7). Catalysed by acyl-CoA oxidase: ACOX1, 119177213; acyl-CoA dehydrogenase: Mcad.
Step 18: trans-Oct-2-enoyl-CoA <=> (S)-3-Hydroxyoctanoyl-CoA. (S)-3-Hydroxyoctanoyl-CoA <=> trans-Oct-2-enoyl-CoA + H2O (R04746, EC 4.2.1.17). Catalysed by enoyl-CoA hydratase: 119179682.
Step 19: (S)-3-Hydroxyoctanoyl-CoA <=> 3-Oxooctanoyl-CoA. (S)-3-Hydroxyoctanoyl-CoA + NAD+ <=> 3-Oxooctanoyl-CoA + NADH + H+ (R04745, EC 1.1.1.35). Catalysed by 3-hydroxyacyl-CoA dehydrogenase: 119161536.
Step 20: 3-Oxooctanoyl-CoA <=> Hexanoyl-CoA + Acetyl-CoA. Hexanoyl-CoA + Acetyl-CoA <=> CoA + 3-Oxooctanoyl-CoA (R04747, EC 2.3.1.16). Catalysed by acetyl-CoA acyltransferase 2: yip2.
Step 21: Hexanoyl-CoA => trans-Hex-2-enoyl-CoA. Hexanoyl-CoA + FAD <=> trans-Hex-2-enoyl-CoA + FADH2 (R04751, EC 1.3.3.6, 1.3.8.1, 1.3.8.7). Catalysed by acyl-CoA oxidase: ACOX1, 119177213; butyryl-CoA dehydrogenase: Arc42 (119174398); acyl-CoA dehydrogenase: Mcad.
Step 22: trans-Hex-2-enoyl-CoA <=> (S)-Hydroxyhexanoyl-CoA. (S)-Hydroxyhexanoyl-CoA <=> trans-Hex-2-enoyl-CoA + H2O (R04749, EC 4.2.1.17). Catalysed by enoyl-CoA hydratase: 119179682.
Step 23: (S)-Hydroxyhexanoyl-CoA <=> 3-Oxohexanoyl-CoA. (S)-Hydroxyhexanoyl-CoA + NAD+ <=> 3-Oxohexanoyl-CoA + NADH + H+ (R04748, EC 1.1.1.35). Catalysed by 3-hydroxyacyl-CoA dehydrogenase: 119161536.
Step 24: 3-Oxohexanoyl-CoA <=> Butanoyl-CoA + Acetyl-CoA. Acetyl-CoA + Butanoyl-CoA <=> CoA + 3-Oxohexanoyl-CoA (R01177, EC 2.3.1.16, 2.3.1.9). Catalysed by acetyl-CoA C-acetyltransferase: 119180746, Acat1 (119174488); acetyl-CoA acyltransferase 2: yip2.
Step 25: Butanoyl-CoA => Crotonoyl-CoA. Butanoyl-CoA + FAD <=> FADH2 + Crotonoyl-CoA (R01175, EC 1.3.3.6, 1.3.8.1, 1.3.8.7). Catalysed by acyl-CoA oxidase: ACOX1, 119177213; butyryl-CoA dehydrogenase: Arc42; acyl-CoA dehydrogenase: Mcad.
Step 26: Crotonoyl-CoA <=> (S)-3-Hydroxybutanoyl-CoA. (S)-3-Hydroxybutanoyl-CoA <=> Crotonoyl-CoA + H2O (R03026, EC 4.2.1.17). Catalysed by enoyl-CoA hydratase: 119179682.
Step 27: (S)-3-Hydroxybutanoyl-CoA <=> Acetoacetyl-CoA. (S)-3-Hydroxybutanoyl-CoA + NAD+ <=> Acetoacetyl-CoA + NADH + H+ (R01975, EC 1.1.1.35). Catalysed by 3-hydroxyacyl-CoA dehydrogenase: 119161536.
Step 28: Acetoacetyl-CoA <=> Acetyl-CoA. 2 Acetyl-CoA <=> CoA + Acetoacetyl-CoA (R00238, EC 2.3.1.16, 2.3.1.9). Catalysed by acetyl-CoA C-acetyltransferase: 119180746, Acat1; acetyl-CoA acyltransferase 2: yip2.

Further reactions
- Hexadecanoic acid <=> Palmitoyl-CoA. ATP + Hexadecanoic acid + CoA <=> AMP + Palmitoyl-CoA + Diphosphate (R01280, EC 6.2.1.3). Catalysed by long-chain-fatty-acid---CoA ligase: 119161336, 119187864, 119188022, 119166955, 119167092, 119167093, 119178553, 119168357, 119168360.
- L-Palmitoylcarnitine => Palmitoyl-CoA. Palmitoyl-CoA + L-Carnitine <=> CoA + L-Palmitoylcarnitine (R01923, EC 2.3.1.21). Catalysed by carnitine O-palmitoyltransferase 1, liver isoform: 119172007, whd (119164071); carnitine O-palmitoyltransferase 2: CPT2 (119174992).
- Glutaryl-CoA => Crotonoyl-CoA. Glutaryl-CoA + FAD <=> FADH2 + Crotonoyl-CoA + CO2 (R02487, EC 1.3.8.6). Catalysed by glutaryl-CoA dehydrogenase: 119168166.
- cis,cis-3,6-Dodecadienoyl-CoA <=> trans,cis-Lauro-2,6-dienoyl-CoA (R04756, EC 5.3.3.8). Catalysed by Delta3-Delta2-enoyl-CoA isomerase: 119164749.
- Primary alcohol <=> Aldehyde. Primary alcohol + NAD+ <=> Aldehyde + NADH + H+ (R00623, EC 1.1.1.1). Catalysed by S-(hydroxymethyl)glutathione dehydrogenase / alcohol dehydrogenase: Fdh (119161286), 119162091.
- Aldehyde <=> Fatty acid. Aldehyde + NAD+ + H2O <=> Fatty acid + NADH + H+ (R00631, EC 1.2.1.3). Catalysed by aldehyde dehydrogenase (NAD+): 119159477, 119187157, 119187513, 119163921, 119163944, 119169147; aldehyde dehydrogenase family 7 member A1: Aldh7A1 (119184540).

The pathway described above: Fatty acid degradation - Rhipicephalus microplus (southern cattle tick)
KEGG pathway rmp00071
Class: Metabolism > Lipid metabolism

Modules complete in this genome
- beta-Oxidation, acyl-CoA synthesis (M00086)
- beta-Oxidation (M00087)
